Cysteine Metabolism in Hyphomicrobium sulfonivorans WDL6
Subsystem of EMBL GEMs Hyphomicrobium sulfonivorans WDL6, a genome-scale metabolic model of Hyphomicrobium sulfonivorans WDL6. It holds 11 reactions and 22 genes.
The model file names no subsystems; reactions are grouped by the subsystem or pathway that their identifiers have in BiGG, VMH, KEGG or MetaCyc, so a group may be only a fragment of its pathway.

reaction | equation | compartment | EC | gene rule | PMID
AMPTASECG: Alanyl aminopeptidase (cys-gly) | Cys-Gly + H2O => L-Cysteine + Glycine | cytosol | 3.4.13.18 | WP_068459276.1 or WP_068461692.1 or WP_068465220.1 | -
CYSDS: Cysteine Desulfhydrase | L-Cysteine + H2O => Hydrogen sulfide + Ammonium + Pyruvate | cytosol | 4.4.1.8 | WP_068464132.1 | -
CYSS: Cysteine synthase | O-Acetyl-L-serine + Hydrogen sulfide => Acetate + L-Cysteine + H+ | cytosol | 2.5.1.65 | WP_068458946.1 or WP_068462198.1 or WP_068464225.1 | -
SADT2: Sulfate adenyltransferase | ATP + GTP + H2O + Sulfate => Adenosine 5'-phosphosulfate + GDP + Phosphate + Diphosphate | cytosol | 2.7.7.4 | WP_068459039.1 or (WP_068461068.1 and WP_068461287.1) or (WP_068461285.1 and WP_068461287.1) | -
ADSK: Adenylyl-sulfate kinase | Adenosine 5'-phosphosulfate + ATP => ADP + H+ + 3'-Phosphoadenylyl sulfate | cytosol | 2.7.1.25 | WP_068460403.1 or WP_068463470.1 | -
PAPSR: Phosphoadenylyl-sulfate reductase (thioredoxin) | 3'-Phosphoadenylyl sulfate + Reduced thioredoxin => 2 H+ + Adenosine 3',5'-bisphosphate + Sulfite + Oxidized thioredoxin | cytosol | 1.8.4.8 | WP_068460105.1 | -
BPNT: 3',5'-bisphosphate nucleotidase | H2O + Adenosine 3',5'-bisphosphate => AMP + Phosphate | cytosol | 3.1.3.7 | WP_068460561.1 or WP_068461054.1 | -
SULR: Sulfite reductase  NADPH2 | 5 H+ + 3 NADPH + Sulfite => 3 H2O + Hydrogen sulfide + 3 NADP+ | cytosol | 1.8.1.2 | WP_068460382.1 | -
PAPSR2: Phosphoadenylyl-sulfate reductase (glutaredoxin) | Glutaredoxin (reduced) + 3'-Phosphoadenylyl sulfate => Glutaredoxin (oxidized) + 2 H+ + Adenosine 3',5'-bisphosphate + Sulfite | cytosol | 1.8.4.8 | WP_068462722.1 or WP_068464569.1 | -
SERAT: Serine O-acetyltransferase | Acetyl-CoA + L-Serine <=> O-Acetyl-L-serine + CoA | cytosol | 2.3.1.30 | WP_083509487.1 or WP_083509701.1 | -
SLCYSS: O-acetyl-L-serine sulfhydrylase | O-Acetyl-L-serine + Thiosulfate => Acetate + S-Sulfo-L-cysteine | cytosol | 2.5.1.47 | WP_068462100.1 | -

Genes: WP_068460403.1, WP_068463470.1, WP_068459276.1, WP_068461692.1, WP_068465220.1, WP_068460561.1, WP_068461054.1, WP_068464132.1, WP_068458946.1, WP_068462198.1, WP_068464225.1, WP_068460105.1, WP_068462722.1, WP_068464569.1, WP_068459039.1, WP_068461068.1, WP_068461287.1, WP_068461285.1, WP_083509487.1, WP_083509701.1, WP_068462100.1, WP_068460382.1